Folate biosynthesis in Candidatus Vallotia cooleyia

Genome GCF_020541305.1 (Betaproteobacteria); 4 of 9 orthologous groups present.

- FolE2, GTP cyclohydrolase II (COG1469; EC 3.5.4.16): GJV44_RS01065 (WP_226806666.1, 270 aa)
  GTP + H2O = 7,8-dihydroneopterin 3'-triphosphate + formate + H(+)
- FolP, Dihydropteroate synthase (COG0294; EC 2.5.1.15): GJV44_RS01150 (WP_226806680.1, 128 aa)
  (7,8-dihydropterin-6-yl)methyl diphosphate + 4-aminobenzoate = 7,8-dihydropteroate + diphosphate
- FolC, Folylpolyglutamate synthase/Dihydrofolate synthase (COG0285; EC 6.3.2.12;EC 6.3.2.17): GJV44_RS02925 (WP_226806891.1, 441 aa)
  7,8-dihydropteroate + L-glutamate + ATP = 7,8-dihydrofolate + ADP + phosphate + H(+); (6S)-5,6,7,8-tetrahydrofolyl-(gamma-L-Glu)(n) + L-glutamate + ATP = (6S)-5,6,7,8-tetrahydrofolyl-(gamma-L-Glu)(n+1) + ADP + phosphate + H(+)
- FolA, Dihydrofolate reductase (COG0262; EC 1.5.1.3): GJV44_RS01385 (WP_226806718.1, 166 aa)
  (6S)-5,6,7,8-tetrahydrofolate + NADP(+) = 7,8-dihydrofolate + NADPH + H(+)
Not found in this genome: FolE (COG0302), NIF3 (COG0327), PhoA (COG1785), FolB (COG1539), FolK (COG0801)
